# Vesicle trafficking > post-Golgi trafficking > vesicle tethering > Golgin-mediated tethering > golgin (GC6)

Organism: Oryza brachyantha
Source: MapMan bin assignment (PLAZA 5.0)

Genes assigned to this bin (1):
- LOC102714246 (golgin candidate 6)

Identifier: 22.3.4.10.7
Parent bin: Vesicle trafficking > post-Golgi trafficking > vesicle tethering > Golgin-mediated tethering
